A KEGG organism pathway
Organism: Paracrocinitomix mangrovi (Prokaryotes > Bacteria > Bacteroidota > Paracrocinitomix)
Genes are placed on KEGG's reference pathway by orthology. The organism may not use every step.

Reaction sequence 1:
1. Tetrahydrofolate <=> 5,10-Methylenetetrahydrofolate. 5,10-Methylenetetrahydrofolate + Glycine + H2O <=> Tetrahydrofolate + L-Serine (R00945, EC 2.1.2.1). Catalysed by glycine hydroxymethyltransferase: K6119_17670.
2. 5,10-Methylenetetrahydrofolate <=> 5,10-Methenyltetrahydrofolate. 5,10-Methylenetetrahydrofolate + NADP+ <=> 5,10-Methenyltetrahydrofolate + NADPH (R01220, EC 1.5.1.5). Catalysed by methylenetetrahydrofolate dehydrogenase (NADP+) / methenyltetrahydrofolate cyclohydrolase: folD (K6119_00775).
3. 5,10-Methenyltetrahydrofolate <=> 10-Formyltetrahydrofolate. 5,10-Methenyltetrahydrofolate + H2O <=> 10-Formyltetrahydrofolate + H+ (R01655, EC 3.5.4.9). Catalysed by methylenetetrahydrofolate dehydrogenase (NADP+) / methenyltetrahydrofolate cyclohydrolase: folD.
4. 10-Formyltetrahydrofolate <=> Tetrahydrofolate. Tetrahydrofolate + Formate + ATP <=> ADP + Orthophosphate + 10-Formyltetrahydrofolate (R00943, EC 6.3.4.3). Catalysed by formate--tetrahydrofolate ligase: K6119_02965.

Reaction sequence 2 (genes listed for only part of it):
1. L-Methionine => S-Adenosyl-L-methionine. Orthophosphate + Diphosphate + S-Adenosyl-L-methionine <=> ATP + L-Methionine + H2O (R00177, EC 2.5.1.6). Catalysed by S-adenosylmethionine synthetase: metK (K6119_12945).
2. S-Adenosyl-L-methionine => S-Adenosyl-L-homocysteine. Reaction R04858. No gene is listed for this step.
3. S-Adenosyl-L-homocysteine => L-Homocysteine. S-Adenosyl-L-homocysteine + H2O <=> Adenosine + L-Homocysteine (R00192, EC 3.13.2.1). Catalysed by adenosylhomocysteinase: ahcY (K6119_08595).
4. L-Serine + L-Homocysteine => L-Cystathionine. L-Serine + L-Homocysteine <=> L-Cystathionine + H2O (R01290, EC 4.2.1.22). Catalysed by cystathionine beta-synthase: K6119_18105.

Further reactions:
- 5-Methyltetrahydrofolate <=> Tetrahydrofolate. 5-Methyltetrahydrofolate + L-Homocysteine <=> Tetrahydrofolate + L-Methionine (R00946, EC 2.1.1.13). Catalysed by 5-methyltetrahydrofolate--homocysteine methyltransferase: metH (K6119_07585).
- Tetrahydrofolate <=> 5,10-Methylenetetrahydrofolate. [Protein]-S8-aminomethyldihydrolipoyllysine + Tetrahydrofolate <=> Dihydrolipoylprotein + 5,10-Methylenetetrahydrofolate + Ammonia (R04125, EC 2.1.2.10). Catalysed by glycine cleavage system T protein (aminomethyltransferase): gcvT (K6119_04050).
- 5,10-Methylenetetrahydrofolate <=> Dihydrofolate. dUMP + 5,10-Methylenetetrahydrofolate <=> Dihydrofolate + dTMP (R02101, EC 2.1.1.45). Catalysed by thymidylate synthase: K6119_12445.
- Dihydrofolate <=> Tetrahydrofolate. Tetrahydrofolate + NAD+ <=> Dihydrofolate + NADH + H+ (R00936, EC 1.5.1.3). Catalysed by dihydrofolate reductase: K6119_12450.
- Dihydrofolate <=> Tetrahydrofolate. Tetrahydrofolate + NADP+ <=> Dihydrofolate + NADPH + H+ (R00939, EC 1.5.1.3). Catalysed by dihydrofolate reductase: K6119_12450.
- 5,10-Methenyltetrahydrofolate => Folinic acid. Folinic acid <=> 5,10-Methenyltetrahydrofolate + H2O (R02300, EC 2.1.2.10). Catalysed by glycine cleavage system T protein (aminomethyltransferase): gcvT.
- Folinic acid => 5,10-Methenyltetrahydrofolate. ATP + Folinic acid + H+ <=> ADP + Orthophosphate + 5,10-Methenyltetrahydrofolate (R02301, EC 6.3.3.2). Catalysed by 5-formyltetrahydrofolate cyclo-ligase: K6119_18320.
- 5,10-Methenyltetrahydrofolate => Tetrahydrofolate. 5'-Phosphoribosylglycinamide + 5,10-Methenyltetrahydrofolate + H2O <=> 5'-Phosphoribosyl-N-formylglycinamide + Tetrahydrofolate (R04326, EC 2.1.2.2). Catalysed by phosphoribosylglycinamide formyltransferase 1: K6119_12985.
- 10-Formyltetrahydrofolate <=> Tetrahydrofolate. 10-Formyltetrahydrofolate + 5'-Phosphoribosylglycinamide <=> Tetrahydrofolate + 5'-Phosphoribosyl-N-formylglycinamide (R04325, EC 2.1.2.2). Catalysed by phosphoribosylglycinamide formyltransferase 1: K6119_12985.
- 10-Formyltetrahydrofolate <=> Tetrahydrofolate. 10-Formyltetrahydrofolate + 1-(5'-Phosphoribosyl)-5-amino-4-imidazolecarboxamide <=> Tetrahydrofolate + 1-(5'-Phosphoribosyl)-5-formamido-4-imidazolecarboxamide (R04560, EC 2.1.2.3). Catalysed by phosphoribosylaminoimidazolecarboxamide formyltransferase / IMP cyclohydrolase: purH (K6119_13165).
- Folate => Tetrahydrofolate. Tetrahydrofolate + 2 NAD+ <=> Folate + 2 NADH + 2 H+ (R00937, EC 1.5.1.3). Catalysed by dihydrofolate reductase: K6119_12450.
- Folate => Tetrahydrofolate. Tetrahydrofolate + 2 NADP+ <=> Folate + 2 NADPH + 2 H+ (R00940, EC 1.5.1.3). Catalysed by dihydrofolate reductase: K6119_12450.
- Folate <=> Dihydrofolate. Dihydrofolate + NAD+ <=> Folate + NADH + H+ (R02235, EC 1.5.1.3). Catalysed by dihydrofolate reductase: K6119_12450.
- Folate <=> Dihydrofolate. Dihydrofolate + NADP+ <=> Folate + NADPH + H+ (R02236, EC 1.5.1.3). Catalysed by dihydrofolate reductase: K6119_12450.

Other genes on the map:
- gcvP (K6119_11740): aminomethyl-transferring glycine dehydrogenase [K00281; EC 1.4.4.2]
- K6119_00205: NAD(P)/FAD-dependent oxidoreductase [K00382; EC 1.8.1.4]
- lpdA (K6119_00985): dihydrolipoyl dehydrogenase [K00382; EC 1.8.1.4]
- lpdA (K6119_05920): dihydrolipoyl dehydrogenase [K00382; EC 1.8.1.4]
- gcvH (K6119_07780): glycine cleavage system protein GcvH [K02437]

The pathway described above: One carbon pool by folate - Paracrocinitomix mangrovi
KEGG pathway crm00670
Class: Metabolism > Metabolism of cofactors and vitamins

Modules complete in this genome:
- C1-unit interconversion, prokaryotes (M00140)
- Glycine cleavage system (M00621)
